# Cellular respiration > pyruvate oxidation > mitochondrial pyruvate dehydrogenase complex > component E1 heterodimer > subunit beta

Organism: Beta vulgaris subsp. vulgaris
Source: MapMan bin assignment (MapMan store resource 534)

Genes assigned to this bin (2):
- bv5_112980_aska
- bv6_150010_fowa

Identifier: 2.2.1.1.2
Parent bin: Cellular respiration > pyruvate oxidation > mitochondrial pyruvate dehydrogenase complex > component E1 heterodimer
